L-phenylalanine degradation in Luteimonas deserti

Class: Amino-acid degradation. Proteins placed by automatic annotation (unreviewed entries).

Sub-pathway: acetoacetate and fumarate from L-phenylalanine
Step 1 of 6: phenylalanine 4-monooxygenase (EC 1.14.16.1). Genes: H0E82_00900 (A0A7Z0QPP1)
  (6R)-L-erythro-5,6,7,8-tetrahydrobiopterin + L-phenylalanine + O2 = (4aS,6R)-4a-hydroxy-L-erythro-5,6,7,8-tetrahydrobiopterin + L-tyrosine [RHEA:20273]
Step 4 of 6: homogentisate 1,2-dioxygenase (EC 1.13.11.5). Genes: hmgA (H0E82_05440, A0A7Z0QQ84)
  homogentisate + O2 = 4-maleylacetoacetate + H(+) [RHEA:15449]
